A KEGG organism pathway
Organism: Spiribacter roseus (Prokaryotes > Bacteria > other Gammaproteobacteria > Spiribacter)
Genes are placed on KEGG's reference pathway by orthology. The organism may not use every step.

Genes
BBH56_02185: serine O-acetyltransferase [K00640; EC 2.3.1.30]
BBH56_02125: hypothetical protein

The pathway described above: Exopolysaccharide biosynthesis - Spiribacter roseus
KEGG pathway sros00543
Class: Metabolism > Glycan biosynthesis and metabolism
